Malonyl-CoA biosynthesis in Zymobacter palmae

Class: Lipid metabolism. Proteins placed by automatic annotation (unreviewed entries).

Sub-pathway: malonyl-CoA from acetyl-CoA
Step 1 of 1: biotin carboxylase (EC 6.3.4.14). Genes: ZBT109_1432 (A0A348HEZ0)
  N(6)-biotinyl-L-lysyl-[protein] + hydrogencarbonate + ATP = N(6)-carboxybiotinyl-L-lysyl-[protein] + ADP + phosphate + H(+) [RHEA:13501]
Step 1 of 1: acetyl-CoA carboxytransferase (EC 2.1.3.15). Genes: accA (ZBT109_0749, A0A348HD23), accD (ZBT109_1139, A0A348HE48)
  N(6)-carboxybiotinyl-L-lysyl-[protein] + acetyl-CoA = N(6)-biotinyl-L-lysyl-[protein] + malonyl-CoA [RHEA:54728]
